# Galactose metabolism - Allosphingosinicella flava
KEGG pathway sflv00052
Organism: Allosphingosinicella flava (Prokaryotes > Bacteria > Alphaproteobacteria > Allosphingosinicella)
Derived from the reference map by orthology, which does not show that the pathway is active here.
Class: Metabolism > Carbohydrate metabolism

## Galactonate degradation, De Ley-Doudoroff pathway, galactonate => glycerate-3P (module M00552, complete in this genome)
(1) D-Galactonate => 2-Dehydro-3-deoxy-D-galactonate. D-Galactonate <=> 2-Dehydro-3-deoxy-D-galactonate + H2O (R03033, EC 4.2.1.6). Catalysed by galactonate dehydratase: dgoD (IC614_00190).
(2) 2-Dehydro-3-deoxy-D-galactonate => 2-Dehydro-3-deoxy-6-phospho-D-galactonate. ATP + 2-Dehydro-3-deoxy-D-galactonate <=> ADP + 2-Dehydro-3-deoxy-6-phospho-D-galactonate (R03387, EC 2.7.1.58). Catalysed by 2-dehydro-3-deoxygalactonokinase: IC614_08265.
(3) 2-Dehydro-3-deoxy-6-phospho-D-galactonate => D-Glyceraldehyde 3-phosphate. 2-Dehydro-3-deoxy-6-phospho-D-galactonate <=> Pyruvate + D-Glyceraldehyde 3-phosphate (R01064, EC 4.1.2.21). Catalysed by 2-dehydro-3-deoxyphosphogalactonate aldolase: IC614_08270.
(4) D-Glyceraldehyde 3-phosphate => 3-Phospho-D-glyceroyl phosphate. D-Glyceraldehyde 3-phosphate + Orthophosphate + NAD+ <=> 3-Phospho-D-glyceroyl phosphate + NADH + H+ (R01061, EC 1.2.1.12). Catalysed by glyceraldehyde 3-phosphate dehydrogenase (phosphorylating): gap (IC614_02500).
(5) 3-Phospho-D-glyceroyl phosphate => 3-Phospho-D-glycerate. ATP + 3-Phospho-D-glycerate <=> ADP + 3-Phospho-D-glyceroyl phosphate (R01512, EC 2.7.2.3). Catalysed by phosphoglycerate kinase: IC614_02505.

## UDP-Galf biosynthesis, UDP-Glc => UDP-Galf (module M01004, complete in this genome)
(1) UDP-glucose <=> UDP-alpha-D-galactose (R00291, EC 5.1.3.2). Catalysed by UDP-glucose 4-epimerase: galE (IC614_10360).
(2) UDP-alpha-D-galactose <=> UDP-alpha-D-galactofuranose (R00505, EC 5.4.99.9). Catalysed by UDP-galactopyranose mutase: glf (IC614_12265).

## Further reactions
D-Galactose <=> alpha-D-Galactose (R10619, EC 5.1.3.3). Catalysed by aldose 1-epimerase: IC614_08280.
D-Tagatose 6-phosphate <=> D-Tagatose 1,6-bisphosphate. D-Tagatose 6-phosphate + ATP <=> D-Tagatose 1,6-bisphosphate + ADP (R03236, EC 2.7.1.11). Catalysed by ATP-dependent phosphofructokinase / diphosphate-dependent phosphofructokinase: IC614_09470.
D-Galactose => D-Galactono-1,4-lactone. D-Galactose + NAD+ <=> D-Galactono-1,4-lactone + NADH + H+ (R01094, EC 1.1.1.48). Catalysed by D-galactose 1-dehydrogenase: IC614_08275.
D-Galactose => D-Galactono-1,4-lactone. D-Galactose + NADP+ <=> D-Galactono-1,4-lactone + NADPH + H+ (R01097, EC 1.1.1.48). Catalysed by D-galactose 1-dehydrogenase: IC614_08275.
alpha-D-Glucose <=> alpha-D-Glucose 6-phosphate. ATP + alpha-D-Glucose <=> ADP + alpha-D-Glucose 6-phosphate (R01786, EC 2.7.1.2). Catalysed by glucokinase: glk (IC614_06270).
Sucrose => D-Glucose + D-Fructose. Sucrose + H2O <=> D-Fructose + D-Glucose (R00801, EC 3.2.1.20). Catalysed by alpha-glucosidase: IC614_06235, IC614_06245, IC614_11495.
D-Glucose 1-phosphate <=> UDP-glucose. UTP + D-Glucose 1-phosphate <=> Diphosphate + UDP-glucose (R00289, EC 2.7.7.9). Catalysed by UTP--glucose-1-phosphate uridylyltransferase: IC614_09910.

## Modules complete in this genome
Galactonate degradation, De Ley-Doudoroff pathway, galactonate => glycerate-3P (M00552)
UDP-Galf biosynthesis, UDP-Glc => UDP-Galf (M01004)
